phosphatidylglycerol biosynthesis I (plastidic)

Organism: Micromonas pusilla CCMP1545
Source: MpusillaCyc enzyme list, placed on PMN pathways by enzyme name (computationally predicted pathway/genome database)

Identifier: PWY4FS-7
Pathway class: Phosphatidylglycerol Biosynthesis
Sub-pathways: CDP-diacylglycerol biosynthesis II
Evidence in the reference record: computational

Summary (from the reference record of this pathway):
This pathway occurs in the plastid. Plastid envelop and thylakoid membranes are predominated by glycolipids. Phosphatidylglycerol is the the only phospholipid found in chloroplast thylakoids, and is critical for the structural and functional integrity of the thylakoid membranes. In this pathway, phosphatidylglycerol is assembled de novo from the newly synthesized fatty acids (acyl-ACPs) within the plastid. It is also referred as the prokaryotic pathway. In Arabidopsis, this pathway accounts for about 85% of phosphatidylglycerol in the plastid.

Reactions in order:
[CDP-diacylglycerol biosynthesis II]
1. glycerone phosphate + NAD(P)H + H+ => sn-glycerol 3-phosphate + NAD(P)+ (EC 1.1.1.94; GLYC3PDEHYDROGBIOSYN-RXN)
   no enzyme is linked to this step in the database
2. an acyl-[acyl-carrier protein] + sn-glycerol 3-phosphate => a 2-lysophosphatidate + a soluble [acyl-carrier protein] (EC 2.3.1.15; RXN-10462)
   enzyme: acyl-acp:sn-glycerol-3-phosphate 1-O-acyltransferase, encoded by MICPUC2.GENEWISE1PLUS.C_160166, E_GW1.8.756.1
3. a 2-lysophosphatidate + an acyl-[acyl-carrier protein] => a phosphatidate + a soluble [acyl-carrier protein] (EC 2.3.1.51; 1-ACYLGLYCEROL-3-P-ACYLTRANSFER-RXN)
   no enzyme is linked to this step in the database
4. CTP + a phosphatidate + H+ => a CDP-diacylglycerol + diphosphate (EC 2.7.7.41; CDPDIGLYSYN-RXN)
   enzyme: CTP:phosphatidate cytidyltransferase, encoded by MICPUC2.E_GW1.4.417.1, FGENESH2_KG.C_120001, MICPUC2.PG.C_80244
5. a CDP-diacylglycerol + sn-glycerol 3-phosphate => CMP + a phosphatidylglycerophosphate + H+ (EC 2.7.8.5; PHOSPHAGLYPSYN-RXN)
   enzyme: phosphatidylglycerophosphate synthase, encoded by MICPUC2.GW1.1.661.1
6. a phosphatidylglycerophosphate + H2O => a phosphatidylglycerol + phosphate (EC 3.1.3.27; PGPPHOSPHA-RXN)
   enzyme: phosphatidylglycerophosphatase, encoded by MICPUC2.E_GW1.5.847.1

Genes (7): MICPUC2.GENEWISE1PLUS.C_160166, E_GW1.8.756.1, MICPUC2.E_GW1.4.417.1, FGENESH2_KG.C_120001, MICPUC2.PG.C_80244, MICPUC2.GW1.1.661.1, MICPUC2.E_GW1.5.847.1
